Organism: Bacillus benzoevorans. Proteins placed by automatic annotation (unreviewed entries).

Sub-pathway: D-glyceraldehyde 3-phosphate and beta-D-fructose 6-phosphate from D-ribose 5-phosphate and D-xylulose 5-phosphate (non-oxidative stage)
Step 2 of 3: transaldolase (EC 2.2.1.2). Genes: tal (HNR53_002169, A0A7X0HTQ9)
  D-sedoheptulose 7-phosphate + D-glyceraldehyde 3-phosphate = D-erythrose 4-phosphate + beta-D-fructose 6-phosphate [RHEA:17053]

Sub-pathway: D-ribulose 5-phosphate from D-glucose 6-phosphate (oxidative stage)
Step 1 of 3: glucose-6-phosphate dehydrogenase (NADP(+)) (EC 1.1.1.49); glucose-6-phosphate dehydrogenase [NAD(P)(+)] (EC 1.1.1.363). Genes: zwf (HNR53_001408, A0A7X0HQ15)
  D-glucose 6-phosphate + NADP(+) = 6-phospho-D-glucono-1,5-lactone + NADPH + H(+) [RHEA:15841]
Step 3 of 3: phosphogluconate dehydrogenase (NADP(+)-dependent, decarboxylating) (EC 1.1.1.44). Genes: HNR53_001409 (A0A7X0HSB3)
  6-phospho-D-gluconate + NADP(+) = D-ribulose 5-phosphate + CO2 + NADPH [RHEA:10116]

Pathway: pentose phosphate pathway (carbohydrate degradation) in Bacillus benzoevorans.
